Nwd1
Organism: Rattus norvegicus (translated from human by orthology)
Identifier: A0A8I6G8L9

Regulation collected from pathway and interaction resources:
- Myt1l activates Nwd1 [SIGNOR; PMID 28379941]
- Binding partners, no direction known: A6KID6 [HINT, SPIKE, Wang; PMID 16464847, 21258344, 37137925, 17145710]; Hdac1 [HINT, HPRD, Wang; PMID 23752268, 24951594, 26496610, 33961781, 35271311, 11959842]; Mad1l1 [HINT, HPRD, SPIKE; PMID 11101889, 11370785, 16713569]; Myc [IntAct, Lit-BM-17; PMID 24951594]; Rbbp7 [HINT, Wang; PMID 26496610, 33961781]; Sap30 [HINT, Wang; PMID 26496610, 33961781]; Sin3a [HINT, Wang; PMID 26496610, 33961781]; Suds3 [HINT, Lit-BM-17; PMID 11909966, 33961781, 26186194]; Zbtb16 [HPRD, Lit-BM-17, SPIKE; PMID 9627120]